# Shy-Drager Syndrome

Organism: Mus musculus
Source: Rat Genome Database disease ontology annotations
Evidence codes: ISO sequence orthology

A progressive neurodegenerative condition of the central and autonomic nervous systems characterized by atrophy of the preganglionic lateral horn neurons of the thoracic spinal cord. This disease is generally considered a clinical variant of MULTIPLE SYSTEM ATROPHY. Affected individuals present in the fifth or sixth decade with ORTHOSTASIS and bladder dysfunction; and later develop FECAL INCONTINENCE; anhidrosis; ATAXIA; IMPOTENCE; and alterations of tone suggestive of basal ganglia dysfunction. (From Adams et al., Principles of Neurology, 6th ed, p536)

Genes annotated directly (2):
- Mapt (microtubule-associated protein tau): ISO from ClinVar PMID:25741868
- Avp (arginine vasopressin): ISO from CTD PMID:6850280

Identifier: DOID:9002322
Synonyms: dysautonomia-orthostatic hypotension syndrome; dysautonomia-orthostatic hypotension syndromes; Dysautonomic Orthostatic Hypotension; Idiopathic Orthostatic Hypotension, Shy Drager Type; progressive autonomic failure; progressive autonomic failures
Parent terms: is a multiple system atrophy; is a Hypotension
